Entner-Doudoroff pathway in Candidatus Viadribacter manganicus

Class: Carbohydrate metabolism. Proteins placed by automatic annotation (unreviewed entries).

Member: phosphogluconate dehydratase (EC 4.2.1.12). Genes: edd (ATE48_09270, A0A1B1AHR7)
  6-phospho-D-gluconate = 2-dehydro-3-deoxy-6-phospho-D-gluconate + H2O [RHEA:17277]
